MapMan bin: Cell cycle organisation > mitosis and meiosis > chromatin condensation > condensin II complex
Species: Miscanthus sinensis
Database: MapMan bin assignment (PLAZA 5.0)
Identifier: 13.3.1.3
Parent bin: Cell cycle organisation > mitosis and meiosis > chromatin condensation
Child terms with annotated genes: Cell cycle organisation > mitosis and meiosis > chromatin condensation > condensin II complex > component CAP-D2B (3); Cell cycle organisation > mitosis and meiosis > chromatin condensation > condensin II complex > component CAP-G2 (1); Cell cycle organisation > mitosis and meiosis > chromatin condensation > condensin II complex > component CAP-H2 (7)

Cell cycle organisation > mitosis and meiosis > chromatin condensation > condensin II complex > component CAP-D2B (3):
- Misin12G176200
- Misin15G140200
- Misin14G117600

Cell cycle organisation > mitosis and meiosis > chromatin condensation > condensin II complex > component CAP-G2 (1):
- Misin02G144300

Cell cycle organisation > mitosis and meiosis > chromatin condensation > condensin II complex > component CAP-H2 (7):
Misin03G279600, Misin18G241200, Misin17G027500, Misin04G302000, MisinT426700, Misin17G027800, Misin17G027400
